EMBL GEMs Corynebacterium maris DSM 45190: Exchange and demand reactions
Organism: Corynebacterium maris DSM 45190
142 reactions.

Boundary reactions, extracellular space, both ways: D-Glucose; H2O; Meso-2,6-Diaminoheptanedioate; H+; 2-Phosphoglycolate; L-Leucine; 3-Methylbutanoic acid; 4-Aminobenzoate; L-Alanine; 4-Hydroxy-L-threonine; Chloride; L-alanine-D-glutamate-meso-2,6-diaminoheptanedioate-D-alanine; 5-Dehydro-D-gluconate; L-Arabinose; L Arabinitol; 4-Aminobutanoate; Acetoacetate; Acetaldehyde; Choline; N-Acetylneuraminate; Phosphate; Acetyl-cystine-bimane; Ammonium; D-Alanyl-D-alanine; L-Cysteine; D-Alanine; L-Glutamine; L-Threonine; L-Arginine; Maltose; Amylose (n=300 repeat units, alpha-1,4-glc); N-Acetyl-D-glucosamine(anhydrous)N-Acetylmuramic acid; Fe3+; L-Lysine; Ornithine; L-Aspartate; Arsenite; Arsenate; Potassium; L-Proline; Beta-Alanine; Methanol; Bimane; Benzoate; Calcium; Cellulose (n=6 repeating units); Magnesium; Mn2+; Co2+; Zinc; Succinate; Formate; CMP; CO2; L-Carnitine; Cu2+; O2; L-Glutamate; Cytidine; Decanoate (n-C10:0); 2-Dehydro-3-deoxy-D-gluconate; D-Lactate; Deoxyribose; D-Galacturonate; Hexadecenoate (n-C16:1); Octadecanoate (n-C18:0); Octadecenoate (n-C18:1); Ethanolamine; Fe2+; Enterochelin; Folate; D-Fructose; Fumarate; D-Galactose; Reduced glutathione; D-Gluconate; D Gluconate; D-Glucuronate; Beta-1,3/1,4-glucan (Barley, n=6, Glc beta1->3,4 Glc); Beta-1,3/1,4-glucan (Barley, n=4, Glc beta1->3,4 Glc); Glycerol 3-phosphate; Glycine betaine; Glycolate; Glycogen (n=1500 repeat units) (glc alpha 1,4/6 glc); Oxidized glutathione; Hydrogen peroxide; Guanine; Hydrogen sulfide; Protoheme; 4-Hydroxyphenylacetate; Hypoxanthine; Hexanoate (n-C6:0); Taurine; L-Idonate; L-Isoleucine; Myo-Inositol; Lactose; L-Lactate; Laminaribiose; Maltoheptaose; Two linked disacharide pentapeptide murein units (uncrosslinked, middle of chain); Two disacharide linked murein units, pentapeptide crosslinked tetrapeptide (A2pm->D-ala) (middle of chain); Two disacharide linked murein units, pentapeptide corsslinked tripeptide (A2pm->A2pm) (middle of chain); Three linked disacharide pentapeptide murein units (uncrosslinked, middle of chain); Three disacharide linked murein units (pentapeptide crosslinked tetrapeptide (A2pm->D-ala) tetrapeptide corsslinked tetrapeptide (A2pm->D-ala)) (middle of chain); Melibiose; L-Methionine; Undecaprenyl-diphospho-N-acetylmuramoyl-(N-acetylglucosamine)-L-ala-D-glu-meso-2,6-diaminopimeloyl-D-ala-D-ala; Undecaprenyl diphosphate; Methanesulfonate; Nitrite; UMP; Nitrate; Nitric oxide; Uridine; Undecaprenyl diphosphate galactose-rhamnose-mannose-abequose-acetyl; Octanoate (n-C8:0); Phenylacetic acid; (R)-Pantothenate; Propionate (n-C3:0); Putrescine; Sulfate; Urate; L-Valine; Raffinose; Spermidine; D-Ribose; Salmochelin-S4; D-Sorbitol; Shikimate; Trehalose; Thiosulfate; Tetradecenoate (n-C14:1); Uracil; Vanillin; Vanillate; Xanthine; Xylotriose; D-Xylose; Xylobiose.

Boundary reactions, cytosol, leaves the system: 4-Hydroxy-benzyl alcohol; Siroheme.